Fructose and mannose metabolism - Limosilactobacillus allomucosae
KEGG pathway lalo00051
Organism: Limosilactobacillus allomucosae (Prokaryotes > Bacteria > Bacilli > Limosilactobacillus)
Derived from the reference map by orthology, which does not show that the pathway is active here.
Only part of this genome's gene assignments is listed here.
Class: Metabolism > Carbohydrate metabolism

## Reactions
- D-Fructose 6-phosphate <=> D-Mannose 6-phosphate. D-Mannose 6-phosphate <=> D-Fructose 6-phosphate (R00772, EC 5.3.1.8). Catalysed by mannose-6-phosphate isomerase: manA (ABC765_05425).
- D-Glyceraldehyde 3-phosphate <=> Glycerone phosphate (R01015, EC 5.3.1.1). Catalysed by triosephosphate isomerase (TIM): tpiA (ABC765_01830).
- D-Mannose => D-Mannose 6-phosphate. Protein N(pi)-phospho-L-histidine + D-Mannose <=> Protein histidine + D-Mannose 6-phosphate (R02630, EC 2.7.1.191). Catalysed by mannose PTS system EIID component: ABC765_05510.
- alpha-D-Glucose <=> D-Fructose (R00878, EC 5.3.1.5). Catalysed by xylose isomerase: xylA (ABC765_02050).
